Phytohormone action > cytokinin > conjugation and degradation > cytokinin dehydrogenase
Hordeum vulgare, MapMan bin assignment (PLAZA 5.0)

Identifier: 11.4.3.2
Parent bin: Phytohormone action > cytokinin > conjugation and degradation

Genes assigned to this bin (12):
Horvu_MOREX_1H01G266100, Horvu_MOREX_1H01G365500, Horvu_MOREX_2H01G546800, Horvu_MOREX_3H01G125900, Horvu_MOREX_3H01G176300, Horvu_MOREX_3H01G176500, Horvu_MOREX_3H01G459300, Horvu_MOREX_3H01G641700, Horvu_MOREX_6H01G259700, Horvu_MOREX_6H01G260000, Horvu_MOREX_7H01G504100, Horvu_MOREX_7H01G712600
